Organism: Oenococcus oeni PSU-1, genome GCF_000014385.1 (Bacilli); 6 of 11 orthologous groups of one pathway present.

- IlvB, Acetolactate synthase large subunit (COG0028; EC 2.2.1.6): OEOE_RS04485 (WP_002821800.1, 586 aa), OEOE_RS08220 (WP_011677810.1, 560 aa), OEOE_RS08500 (WP_002816873.1, 547 aa), OEOE_RS08770 (WP_002823655.1, 578 aa)
  2 pyruvate + H(+) = (2S)-2-acetolactate + CO2
- LeuA, Isopropylmalate synthase (COG0119; EC 2.3.3.13): OEOE_RS08310 (WP_002819576.1, 387 aa)
  3-methyl-2-oxobutanoate + acetyl-CoA + H2O = (2S)-2-isopropylmalate + CoA + H(+)
- LeuC, 3-isopropylmalate dehydratase large subunit (COG0065; EC 4.2.1.33): OEOE_RS08320 (WP_011677820.1, 457 aa)
  (2R,3S)-3-isopropylmalate = (2S)-2-isopropylmalate
- LeuD, 3-isopropylmalate dehydratase small subunit (COG0066; EC 4.2.1.33): OEOE_RS08325 (WP_002819581.1, 195 aa)
  (2R,3S)-3-isopropylmalate = (2S)-2-isopropylmalate
- IlvE, Branched-chain amino acid aminotransferase (COG0115; EC 2.6.1.42): OEOE_RS06245 (WP_011677664.1, 344 aa)
  L-leucine + 2-oxoglutarate = 4-methyl-2-oxopentanoate + L-glutamate
- AspB, Alanine aminotransferase (COG0436; EC 2.6.1.2): OEOE_RS01595 (WP_011677424.1, 404 aa), OEOE_RS03720 (WP_002820601.1, 390 aa), OEOE_RS04285 (WP_002820567.1, 392 aa), OEOE_RS04290 (WP_002820565.1, 393 aa)
  L-alanine + 2-oxoglutarate = pyruvate + L-glutamate
Not found in this genome: IlvA (COG1171), IlvH (COG0440), IlvC (COG0059), IlvD (COG0129), TyrB (COG1448)

Pathway or system: Isoleucine, leucine, valine biosynthesis.
